Pantothenate and CoA biosynthesis - Stenotrophomonas forensis
KEGG pathway sfoe00770
Organism: Stenotrophomonas forensis (Prokaryotes > Bacteria > other Gammaproteobacteria > Stenotrophomonas)
Genes are placed on KEGG's reference pathway by orthology. The organism may not use every step.
Only part of this genome's gene assignments is listed here.
Class: Metabolism > Metabolism of cofactors and vitamins

Pantothenate biosynthesis, valine/L-aspartate => pantothenate (module M00119, complete in this genome)
1) L-Valine <=> 3-Methyl-2-oxobutanoic acid. Reaction R01214.
2) 3-Methyl-2-oxobutanoic acid => 2-Dehydropantoate. 5,10-Methylenetetrahydrofolate + 3-Methyl-2-oxobutanoic acid + H2O <=> Tetrahydrofolate + 2-Dehydropantoate (R01226, EC 2.1.2.11). Catalysed by 3-methyl-2-oxobutanoate hydroxymethyltransferase: panB (K5L94_09200).
3) 2-Dehydropantoate <=> (R)-Pantoate. (R)-Pantoate + NADP+ <=> 2-Dehydropantoate + NADPH + H+ (R02472, EC 1.1.1.169). Catalysed by 2-dehydropantoate 2-reductase: panE (K5L94_21240).
4) New starting compound: L-Aspartate => beta-Alanine. Reaction R00489.
5) (R)-Pantoate + beta-Alanine => Pantothenate. ATP + (R)-Pantoate + beta-Alanine <=> AMP + Diphosphate + Pantothenate (R02473, EC 6.3.2.1). Catalysed by pantoate--beta-alanine ligase: panC (K5L94_09205).

Further reactions
- Pantetheine 4'-phosphate <=> Dephospho-CoA. ATP + Pantetheine 4'-phosphate <=> Diphosphate + Dephospho-CoA (R03035, EC 2.7.7.3). Catalysed by pantetheine-phosphate adenylyltransferase: coaD (K5L94_09375).
- Dephospho-CoA => CoA. ATP + Dephospho-CoA <=> ADP + CoA (R00130, EC 2.7.1.24). Catalysed by dephospho-CoA kinase: coaE (K5L94_17595).
- Pantetheine 4'-phosphate <=> Dephospho-CoA. Dephospho-CoA + H2O <=> Pantetheine 4'-phosphate + AMP (R03036, EC 3.6.1.9). Catalysed by nucleoside triphosphate diphosphatase: mazG (K5L94_17080).
- (S)-2-Acetolactate => (R)-2,3-Dihydroxy-3-methylbutanoate. (R)-2,3-Dihydroxy-3-methylbutanoate + NADP+ <=> (S)-2-Acetolactate + NADPH + H+ (R04439, EC 1.1.1.86). Catalysed by ketol-acid reductoisomerase: ilvC (K5L94_18390).
- (R)-2,3-Dihydroxy-3-methylbutanoate => 3-Methyl-2-oxobutanoic acid. (R)-2,3-Dihydroxy-3-methylbutanoate <=> 3-Methyl-2-oxobutanoic acid + H2O (R04441, EC 4.2.1.9). Catalysed by dihydroxy-acid dehydratase: ilvD (K5L94_21080).

Modules complete in this genome
- Valine/isoleucine biosynthesis, pyruvate => valine / 2-oxobutanoate => isoleucine (M00019)
- Pantothenate biosynthesis, valine/L-aspartate => pantothenate (M00119)
- Coenzyme A biosynthesis, pantothenate => CoA (M00120)
